Ubiquinone biosynthesis in Methylobacillus rhizosphaerae

Class: Cofactor biosynthesis. Proteins placed by automatic annotation (unreviewed entries).

Member: chorismate lyase (EC 4.1.3.40). Genes: ubiC (SAMN05192560_1273, A0A238ZF16)
  chorismate = 4-hydroxybenzoate + pyruvate [RHEA:16505]
Member: 4-hydroxybenzoate polyprenyltransferase (EC 2.5.1.39). Genes: ubiA (SAMN05192560_1274, A0A238ZEF8)
  all-trans-octaprenyl diphosphate + 4-hydroxybenzoate = 4-hydroxy-3-(all-trans-octaprenyl)benzoate + diphosphate [RHEA:27782]
Member: 2-methoxy-6-polyprenyl-1,4-benzoquinol methylase (EC 2.1.1.201); demethylmenaquinone methyltransferase (EC 2.1.1.163). Genes: ubiE (SAMN05192560_1840, A0A239AEU1)
  a 2-methoxy-6-(all-trans-polyprenyl)benzene-1,4-diol + S-adenosyl-L-methionine = a 5-methoxy-2-methyl-3-(all-trans-polyprenyl)benzene-1,4-diol + S-adenosyl-L-homocysteine + H(+) [RHEA:28286]
  a 2-demethylmenaquinol + S-adenosyl-L-methionine = a menaquinol + S-adenosyl-L-homocysteine + H(+) [RHEA:42640]
Member: 3-demethylubiquinol 3-O-methyltransferase (EC 2.1.1.64); 2-polyprenyl-6-hydroxyphenol methylase (EC 2.1.1.222). Genes: ubiG (SAMN05192560_1458, A0A238ZSJ7)
  a 3-demethylubiquinol + S-adenosyl-L-methionine = a ubiquinol + S-adenosyl-L-homocysteine + H(+) [RHEA:44380]
  a 3-(all-trans-polyprenyl)benzene-1,2-diol + S-adenosyl-L-methionine = a 2-methoxy-6-(all-trans-polyprenyl)phenol + S-adenosyl-L-homocysteine + H(+) [RHEA:31411]
Member: 3-demethoxyubiquinol 3-hydroxylase (EC 1.14.99.60). Genes: coq7 (SAMN05192560_1646, A0A239A245)
  a 5-methoxy-2-methyl-3-(all-trans-polyprenyl)benzene-1,4-diol + AH2 + O2 = a 3-demethylubiquinol + A + H2O [RHEA:50908]
Other members. Genes: SAMN05192560_0121 (A0A238XQR4), ubiK (SAMN05192560_0111, A0A238XRN9), SAMN05192560_0401 (A0A238Y2J2), SAMN05192560_0402 (A0A238Y3C4), SAMN05192560_1838 (A0A239AD86), ubiJ (SAMN05192560_1839, A0A239AEV2)
